A KEGG organism pathway
Organism: Gynuella sunshinyii (Prokaryotes > Bacteria > other Gammaproteobacteria > Gynuella)
The steps and any description are KEGG's general ones. This genome's genes are matched to them by orthology.

[Reactions]
  L-Alanine <=> D-Alanine (R00401, EC 5.1.1.1). Catalysed by alanine racemase: YC6258_02326.
  D-Alanine => D-Alanyl-D-alanine. ATP + 2 D-Alanine <=> ADP + Orthophosphate + D-Alanyl-D-alanine (R01150, EC 6.3.2.4). Catalysed by D-alanine-D-alanine ligase: YC6258_04337.
  L-Aspartate <=> D-Aspartate (R00491, EC 5.1.1.13). Catalysed by aspartate racemase: YC6258_05924.
  D-Glutamate => UDP-N-acetylmuramoyl-L-alanyl-D-glutamate. ATP + UDP-N-acetylmuramoyl-L-alanine + D-Glutamate <=> ADP + Orthophosphate + UDP-N-acetylmuramoyl-L-alanyl-D-glutamate (R02783, EC 6.3.2.9). Catalysed by UDP-N-acetylmuramoylalanine--D-glutamate ligase: YC6258_02391.
  L-Glutamate <=> D-Glutamate (R00260, EC 5.1.1.3). Catalysed by glutamate racemase: YC6258_04507.
  LL-2,6-Diaminoheptanedioate <=> meso-2,6-Diaminoheptanedioate (R02735, EC 5.1.1.7). Catalysed by diaminopimelate epimerase: YC6258_01093.
  meso-2,6-Diaminoheptanedioate => L-Lysine. meso-2,6-Diaminoheptanedioate <=> L-Lysine + CO2 (R00451, EC 4.1.1.20). Catalysed by diaminopimelate decarboxylase: YC6258_01094, YC6258_01802.

The pathway described above: D-Amino acid metabolism - Gynuella sunshinyii
KEGG pathway gsn00470
Class: Metabolism > Metabolism of other amino acids
